# T cell receptor signaling pathway - Nomascus leucogenys (northern white-cheeked gibbon)
KEGG pathway nle04660
Organism: Nomascus leucogenys (northern white-cheeked gibbon) (Eukaryotes > Animals > Mammals > Primates)
Projected from a reference pathway through KEGG orthologs, so not all of it need apply to this organism.
Class: Organismal Systems > Immune system

Interactions and regulation (reference wiring, genes placed by orthology):
PTPRC activates LCK and FYN by dephosphorylation.
FYN activates LCK and 100589243 [ZAP70] by phosphorylation.
LCK activates 100589243 [ZAP70] by phosphorylation.
100589243 [ZAP70] binds CD247 and DLG1.
100589243 [ZAP70] activates MAPK11/MAPK13/MAPK14, LAT and LCP2 by phosphorylation.
CD247 binds FYN (phosphorylation).
DLG1 binds MAPK11/MAPK13/MAPK14.
MAPK11/MAPK13/MAPK14 indirectly activates NFATC2/NFATC1/NFATC3.
NFATC2/NFATC1/NFATC3 induces expression of IL2, IL4, IL5, IL10, IFNG, CSF2, TNF and CDK4.
LAT binds GRAP2.
GRAP2 binds LCP2.
CD4/CD8A/CD8B binds LCK.
CD3E binds FYN (phosphorylation).
CBLB inhibits LCK and FYN by ubiquitination.
CBLB inhibits 100589243 [ZAP70] by ubiquitination.
NCK1/NCK2 binds LCP2.
NCK1/NCK2 activates PAK1 group (PAK1, PAK2, PAK3, PAK4, PAK5, PAK6) by phosphorylation.
GRB2 binds LAT.
GRB2 activates SOS1/SOS2.
SOS1/SOS2 activates RASGRP1.
RASGRP1 activates HRAS/KRAS/NRAS.
HRAS/KRAS/NRAS acts indirectly on FOS/JUN.
HRAS/KRAS/NRAS activates RAF1.
RAF1 activates MAP2K1/MAP2K2 by phosphorylation.
MAP2K1/MAP2K2 activates MAPK3/MAPK1 by phosphorylation.
MAPK3/MAPK1 activates FOS/JUN by phosphorylation.
FOS/JUN induces expression of IL2, IL4, IL5, IL10, IFNG, CSF2, TNF and CDK4.
ITK/TEC binds LCP2.
ITK/TEC activates VAV2/VAV3/VAV1 and PLCG1 by phosphorylation.
VAV2/VAV3/VAV1 binds LCP2.
VAV2/VAV3/VAV1 activates CDC42/RHOA.
PLCG1 binds LCP2 and LAT.
PLCG1 is linked to PRKCQ and RASGRP1 via Diacylglycerol.
PLCG1 activates D-myo-Inositol 1,4,5-trisphosphate.
PRKCQ activates MAP3K7.
PRKCQ activates CARD11 by phosphorylation.
MAP3K7 activates IKBKB by phosphorylation.
IKBKB phosphorylates NFKBIB/NFKBIA/NFKBIE.
NFKBIB/NFKBIA/NFKBIE dissociates from NFKB1/RELA.
NFKB1/RELA induces expression of IL2, IL4, IL5, IL10, IFNG, CSF2, TNF and CDK4.
Calcium cation activates PPP3CA group (PPP3CA, PPP3CC, PPP3CB, PPP3R1, PPP3R2).
PPP3CA group activates NFATC2/NFATC1/NFATC3 by dephosphorylation.
PTPN6/PTPN11/100605369 [PTPN11] binds PDCD1 and CTLA4.
PTPN6/PTPN11/100605369 [PTPN11] inhibits 100589243 [ZAP70], CD247 and PIK3CD group (PIK3CD, PIK3CB, PIK3CA, PIK3R3, PIK3R2, PIK3R1) by dephosphorylation.
PDCD1 activates PPP2CB group (PPP2CB, PPP2CA, PPP2R1A, PPP2R1B, PPP2R2C, PPP2R2A, PPP2R2B, PPP2R2D, PPP2R3C, PPP2R3A, PPP2R5E, PPP2R5D, PPP2R5C, PPP2R5B, PPP2R5A, 115833850 [PPP2R3]).
PPP2CB group inhibits AKT1/AKT2/AKT3 by dephosphorylation.
AKT1/AKT2/AKT3 inhibits GSK3B by phosphorylation.
AKT1/AKT2/AKT3 activates MAP3K8 by phosphorylation.
MAP3K8 activates MAP3K14 by phosphorylation.
MAP3K14 activates the complex of IKBKB + IKBKG + CHUK by phosphorylation.
GSK3B inhibits NFATC2/NFATC1/NFATC3 by phosphorylation.
PIK3CD group is linked to AKT1/AKT2/AKT3 via Phosphatidylinositol-3,4,5-trisphosphate.
PIK3CD group is linked to 100593010 [PDPK1]/115831277 [PDPK1] (relation type not given).
100593010 [PDPK1]/115831277 [PDPK1] activates AKT1/AKT2/AKT3 by phosphorylation.
BCL10 binds MAP3K7.
The complex of MALT1 + BCL10 + CARD11 activates IKBKG by ubiquitination.
MAP2K7 activates MAP3K7 and MAPK9/MAPK10/MAPK8 by phosphorylation.
MAPK9/MAPK10/MAPK8 activates FOS/JUN by phosphorylation.
ICOS activates CD40LG and PIK3CD group.
CD28 activates GRB2 and PIK3CD group.

Genes:
PIK3CD (100580872): phosphatidylinositol 4,5-bisphosphate 3-kinase catalytic subunit delta isoform isoform X1 [K00922; EC 2.7.1.153]
PIK3CB (100584384): phosphatidylinositol 4,5-bisphosphate 3-kinase catalytic subunit beta isoform isoform X1 [K00922; EC 2.7.1.153]
PIK3CA (100588218): phosphatidylinositol 4,5-bisphosphate 3-kinase catalytic subunit alpha isoform [K00922; EC 2.7.1.153]
PLCG1 (100591458): 1-phosphatidylinositol 4,5-bisphosphate phosphodiesterase gamma-1 isoform X1 [K01116; EC 3.1.4.11]
CDK4 (100594967): cyclin-dependent kinase 4 [K02089; EC 2.7.11.22]
NFKB1 (100581655): nuclear factor NF-kappa-B p105 subunit isoform X1 [K02580]
NFKBIB (100592560): NF-kappa-B inhibitor beta [K02581]
PIK3R3 (100591270): phosphatidylinositol 3-kinase regulatory subunit gamma isoform X1 [K02649]
PIK3R2 (100599301): phosphatidylinositol 3-kinase regulatory subunit beta [K02649]
PIK3R1 (100605788): phosphatidylinositol 3-kinase regulatory subunit alpha isoform X1 [K02649]
HRAS (100595274): GTPase HRas isoform X1 [K02833]
GSK3B (100606885): glycogen synthase kinase-3 beta isoform X1 [K03083; EC 2.7.11.26]
SOS1 (100590165): son of sevenless homolog 1 isoform X1 [K03099]
SOS2 (100600495): LOW QUALITY PROTEIN: son of sevenless homolog 2 [K03099]
TNF (100583968): tumor necrosis factor [K03156]
CD40LG (100594974): CD40 ligand isoform X1 [K03161]
PPP2R1A (100598916): serine/threonine-protein phosphatase 2A 65 kDa regulatory subunit A alpha isoform [K03456]
PPP2R1B (100605248): LOW QUALITY PROTEIN: serine/threonine-protein phosphatase 2A 65 kDa regulatory subunit A beta isoform [K03456]
PPP3CA (100583664): serine/threonine-protein phosphatase 2B catalytic subunit alpha isoform isoform X1 [K04348; EC 3.1.3.16]
PPP3CC (100598029): serine/threonine-protein phosphatase 2B catalytic subunit gamma isoform isoform X1 [K04348; EC 3.1.3.16]
PPP3CB (100607264): serine/threonine-protein phosphatase 2B catalytic subunit beta isoform isoform X1 [K04348; EC 3.1.3.16]
RASGRP1 (100584529): RAS guanyl-releasing protein 1 [K04350]
PPP2R2C (100583131): protein phosphatase 2, regulatory subunit B, gamma isoform X5 [K04354]
PPP2R2A (100583311): serine/threonine-protein phosphatase 2A 55 kDa regulatory subunit B alpha isoform isoform X1 [K04354]
PPP2R2B (100584267): serine/threonine-protein phosphatase 2A 55 kDa regulatory subunit B beta isoform isoform X2 [K04354]
PPP2R2D (100585667): serine/threonine-protein phosphatase 2A 55 kDa regulatory subunit B delta isoform isoform X1 [K04354]
GRB2 (100588468): growth factor receptor-bound protein 2 [K04364]
RAF1 (100582599): RAF proto-oncogene serine/threonine-protein kinase isoform X1 [K04366; EC 2.7.11.1]
MAP2K1 (100579506): dual specificity mitogen-activated protein kinase kinase 1 [K04368; EC 2.7.12.2]
MAP2K2 (100591827): dual specificity mitogen-activated protein kinase kinase 2 [K04369; EC 2.7.12.2]
MAPK3 (100584480): mitogen-activated protein kinase 3 [K04371; EC 2.7.11.24]
MAPK1 (100600574): mitogen-activated protein kinase 1 [K04371; EC 2.7.11.24]
FOS (100585899): proto-oncogene c-Fos [K04379]
PPP2CB (100585393): serine/threonine-protein phosphatase 2A catalytic subunit beta isoform [K04382; EC 3.1.3.16]
PPP2CA (100596525): serine/threonine-protein phosphatase 2A catalytic subunit alpha isoform [K04382; EC 3.1.3.16]
CDC42 (100605245): cell division control protein 42 homolog isoform X1 [K04393]
PAK1 (100588769): serine/threonine-protein kinase PAK 1 isoform X2 [K04409; EC 2.7.11.1]
PAK2 (100601244): serine/threonine-protein kinase PAK 2 [K04410; EC 2.7.11.1]
MAP3K8 (100579516): mitogen-activated protein kinase kinase kinase 8 [K04415; EC 2.7.11.25]
MAP3K7 (100596471): mitogen-activated protein kinase kinase kinase 7 isoform X1 [K04427; EC 2.7.11.25]
MAP2K7 (100587140): dual specificity mitogen-activated protein kinase kinase 7 isoform X1 [K04431; EC 2.7.12.2]
MAPK9 (100581677): mitogen-activated protein kinase 9 isoform X1 [K04440; EC 2.7.11.24]
MAPK10 (100602081): mitogen-activated protein kinase 10 isoform X2 [K04440; EC 2.7.11.24]
MAPK8 (100605285): mitogen-activated protein kinase 8 isoform X1 [K04440; EC 2.7.11.24]
MAPK11 (100580599): mitogen-activated protein kinase 11 isoform X5 [K04441; EC 2.7.11.24]
MAPK13 (100595369): mitogen-activated protein kinase 13 isoform X2 [K04441; EC 2.7.11.24]
MAPK14 (100600225): mitogen-activated protein kinase 14 isoform X1 [K04441; EC 2.7.11.24]
NFATC1 (100598995): nuclear factor of activated T-cells, cytoplasmic 1 isoform X1 [K04446]
JUN (100586501): transcription factor AP-1 [K04448]
AKT1 (100587109): RAC-alpha serine/threonine-protein kinase [K04456; EC 2.7.11.1]
AKT2 (100587864): RAC-beta serine/threonine-protein kinase isoform X1 [K04456; EC 2.7.11.1]
AKT3 (100604331): RAC-gamma serine/threonine-protein kinase isoform X1 [K04456; EC 2.7.11.1]
MAP3K14 (100600394): mitogen-activated protein kinase kinase kinase 14 isoform X2 [K04466; EC 2.7.11.25]
CHUK (100596225): inhibitor of nuclear factor kappa-B kinase subunit alpha isoform X1 [K04467; EC 2.7.11.10]
RHOA (100607291): transforming protein RhoA [K04513]
IFNG (100583022): interferon gamma [K04687]
NFKBIA (100599351): NF-kappa-B inhibitor alpha [K04734]
RELA (100588439): transcription factor p65 [K04735]
CSF2 (100593532): granulocyte-macrophage colony-stimulating factor [K05427]
IL5 (100597846): interleukin 5 [K05428]
IL2 (100591126): interleukin-2 [K05429]
IL4 (100597165): interleukin 4 [K05430]
IL10 (100580426): interleukin-10 [K05443]
PTPN6 (100599057): tyrosine-protein phosphatase non-receptor type 6 isoform X1 [K05697; EC 3.1.3.48]
FYN (100585303): tyrosine-protein kinase Fyn isoform X1 [K05703; EC 2.7.10.2]
VAV2 (100582219): guanine nucleotide exchange factor VAV2 isoform X1 [K05730]
VAV3 (100599935): guanine nucleotide exchange factor VAV3 isoform X1 [K05730]
VAV1 (100600253): proto-oncogene vav [K05730]
PAK3 (100592637): serine/threonine-protein kinase PAK 3 isoform X2 [K05733; EC 2.7.11.1]
PAK4 (100597455): serine/threonine-protein kinase PAK 4 isoform X1 [K05734; EC 2.7.11.1]
PAK6 (100579258): serine/threonine-protein kinase PAK 6 [K05735; EC 2.7.11.1]
PAK5 (100579630): serine/threonine-protein kinase PAK 5 isoform X1 [K05736; EC 2.7.11.1]
LCK (100585201): tyrosine-protein kinase Lck isoform X1 [K05856; EC 2.7.10.2]
NFKBIE (100591878): NF-kappa-B inhibitor epsilon [K05872]
PPP3R1 (100593195): calcineurin subunit B type 1 [K06268]
PPP3R2 (100600788): calcineurin subunit B type 2 [K06268]
100593010: 3-phosphoinositide-dependent protein kinase 1 isoform X1 [K06276; EC 2.7.11.1]
115831277: LOW QUALITY PROTEIN: putative 3-phosphoinositide-dependent protein kinase 2 [K06276; EC 2.7.11.1]
CD3D (100603907): T-cell surface glycoprotein CD3 delta chain isoform X1 [K06450]
CD3E (100582516): T-cell surface glycoprotein CD3 epsilon chain [K06451]
CD3G (100582184): T-cell surface glycoprotein CD3 gamma chain isoform X1 [K06452]
CD247 (100599876): T-cell surface glycoprotein CD3 zeta chain [K06453]
CD4 (100591806): T-cell surface glycoprotein CD4 isoform X2 [K06454]
CD8A (100587295): T-cell surface glycoprotein CD8 alpha chain isoform X1 [K06458]
CD8B (100599814): T-cell surface glycoprotein CD8 beta chain isoform X1 [K06459]
CD28 (100605914): T-cell-specific surface glycoprotein CD28 isoform X2 [K06470]
PTPRC (100605782): receptor-type tyrosine-protein phosphatase C [K06478; EC 3.1.3.48]
CTLA4 (100606823): cytotoxic T-lymphocyte protein 4 isoform X1 [K06538]
ICOS (100607385): inducible T-cell costimulator isoform X1 [K06713]
PDCD1 (100596406): programmed cell death protein 1 [K06744]
IKBKB (100588081): inhibitor of nuclear factor kappa-B kinase subunit beta isoform X1 [K07209; EC 2.7.11.10]
IKBKG (100603768): NF-kappa-B essential modulator isoform X1 [K07210]
PTPN11 (100602671): tyrosine-protein phosphatase non-receptor type 11 isoform X1 [K07293; EC 3.1.3.48]
100605369: LOW QUALITY PROTEIN: tyrosine-protein phosphatase non-receptor type 11-like [K07293; EC 3.1.3.48]
100589243: tyrosine-protein kinase ZAP-70 isoform X1 [K07360; EC 2.7.10.2]
LCP2 (100597449): lymphocyte cytosolic protein 2 [K07361]
LAT (100605633): linker for activation of T cells family member 1 [K07362]
ITK (100599482): tyrosine-protein kinase ITK/TSK [K07363; EC 2.7.10.2]
TEC (100598403): tyrosine-protein kinase Tec [K07364; EC 2.7.10.2]
NCK1 (100603655): NCK adaptor protein 1 [K07365]
GRAP2 (100589837): GRB2-related adaptor protein 2 [K07366]
CARD11 (100591575): caspase recruitment domain-containing protein 11 [K07367]
BCL10 (100601234): B-cell CLL/lymphoma 10 [K07368]
MALT1 (100590402): mucosa-associated lymphoid tissue lymphoma translocation protein 1 [K07369; EC 3.4.22.-]
KRAS (100593773): GTPase KRas isoform X1 [K07827]
NRAS (100592103): GTPase NRas [K07828]
101175807: T-cell receptor beta chain V region [K10785]
101176031: T-cell receptor beta chain V region [K10785]
101177905: T-cell receptor beta chain V region [K10785]
101179555: T-cell receptor beta chain V region [K10785]
PPP2R3C (100597427): serine/threonine-protein phosphatase 2A regulatory subunit B'' subunit gamma isoform X1 [K11583]
PPP2R3A (100600043): serine/threonine-protein phosphatase 2A regulatory subunit B'' subunit alpha [K11583]
115833850: serine/threonine-protein phosphatase 2A regulatory subunit B'' subunit beta-like [K11583]
PPP2R5E (100592661): serine/threonine-protein phosphatase 2A 56 kDa regulatory subunit epsilon isoform [K11584]
PPP2R5D (100600164): serine/threonine-protein phosphatase 2A 56 kDa regulatory subunit delta isoform isoform X1 [K11584]
PPP2R5C (100600883): serine/threonine-protein phosphatase 2A 56 kDa regulatory subunit gamma isoform isoform X4 [K11584]
PPP2R5B (100602668): serine/threonine-protein phosphatase 2A 56 kDa regulatory subunit beta isoform isoform X1 [K11584]
PPP2R5A (100605694): serine/threonine-protein phosphatase 2A 56 kDa regulatory subunit alpha isoform [K11584]
DLG1 (100603856): disks large homolog 1 isoform X20 [K12076]
NFATC2 (100599959): nuclear factor of activated T-cells, cytoplasmic 2 isoform X1 [K17332]
NFATC3 (100605649): nuclear factor of activated T-cells, cytoplasmic 3 isoform X1 [K17333]
PRKCQ (100583445): protein kinase C theta type [K18052; EC 2.7.11.13]
NCK2 (100607084): NCK adaptor protein 2 [K19862]
CBLB (100588040): E3 ubiquitin-protein ligase CBL-B isoform X1 [K22517; EC 2.3.2.27]
